Pinene, camphor and geraniol degradation - Glutamicibacter nicotianae
KEGG pathway gnc00907
Organism: Glutamicibacter nicotianae (Prokaryotes > Bacteria > Actinomycetota > Glutamicibacter)
Projected from a reference pathway through KEGG orthologs, so not all of it need apply to this organism.
Class: Metabolism > Metabolism of terpenoids and polyketides

[Reactions]
- 7-Methyl-3-oxo-6-octenoyl-CoA => 5-Methylhex-4-enoyl-CoA. 7-Methyl-3-oxo-6-octenoyl-CoA + CoA <=> 5-Methylhex-4-enoyl-CoA + Acetyl-CoA (R08091, EC 2.3.1.16). Catalysed by acetyl-CoA acyltransferase: QQS42_10315.
- 5-Methyl-3-oxo-4-hexenoyl-CoA => 3-Methylcrotonyl-CoA. 5-Methyl-3-oxo-4-hexenoyl-CoA + CoA <=> 3-Methylcrotonyl-CoA + Acetyl-CoA (R08095, EC 2.3.1.16). Catalysed by acetyl-CoA acyltransferase: QQS42_10315.
- Links (R)-(+)-Citronellal and Citronellate. (R)-(+)-Citronellal + NAD+ + H2O <=> Citronellate + NADH + H+ (R08087, EC 1.2.1.-). Catalysed by citronellol/citronellal dehydrogenase: QQS42_04465.
- Links (S)-(-)-Citronellal and Citronellate. (S)-(-)-Citronellal + NAD+ + H2O <=> Citronellate + NADH + H+ (R08096, EC 1.2.1.-). Catalysed by citronellol/citronellal dehydrogenase: QQS42_04465.
- Links beta-Citronellol and (R)-(+)-Citronellal. beta-Citronellol + NAD+ <=> (R)-(+)-Citronellal + NADH + H+ (R10125, EC 1.1.1.-). Catalysed by citronellol/citronellal dehydrogenase: QQS42_04465.
- Links (-)-Citronellol and (S)-(-)-Citronellal. (-)-Citronellol + NAD+ <=> (S)-(-)-Citronellal + NADH + H+ (R10126, EC 1.1.1.-). Catalysed by citronellol/citronellal dehydrogenase: QQS42_04465.
